Solute transport > carrier-mediated transport > DMT superfamily > NST-TPT group > nucleotide sugar transporter (UAfT)
Populus trichocarpa, MapMan bin assignment (PLAZA 5.0)

Identifier: 24.2.1.1.10
Parent bin: Solute transport > carrier-mediated transport > DMT superfamily > NST-TPT group

Genes assigned to this bin (5):
LOC7471588, LOC18101862, LOC18095523, LOC7477197, LOC7459026
